Photosystem I in Thermochromatium tepidum ATCC 43061

Genome GCF_009664085.1 (Gammaproteobacteria); 1 of 17 orthologous groups present.

- Ycf37, Photosystem I assembly protein Ycf37, contains TPR repeats (COG5714): E6P07_RS09085 (WP_153975311.1, 639 aa)
Not found in this genome: PsaA (COG5701), PsaB (COG5702), PsaC (COG5703), PsaD (COG5704), PsaE (COG5705), PsaF (COG5706), PsaI (COG5707), PsaJ (COG5708), PsaK (COG5709), PsaL (COG5710), PsaM (COG5711), Ycf4 (COG5712), Ycf3 (COG5713), Ycf33 (COG5715), LHCA5 (COG5743), PsaX (COG5745)
